Organism: Strigops habroptila. Proteins placed by automatic annotation (unreviewed entries).

Member: succinate-semialdehyde dehydrogenase (NAD(+)) (EC 1.2.1.24); succinate-semialdehyde dehydrogenase [NAD(P)(+)] (EC 1.2.1.16). Genes: ALDH5A1 (A0A672TLD1)
  succinate semialdehyde + NAD(+) + H2O = succinate + NADH + 2 H(+) [RHEA:13217]

Pathway: 4-aminobutanoate degradation (amino-acid degradation) in Strigops habroptila.
